One subsystem of Path2Models BMID000000141766, a genome-scale metabolic model of Thermoanaerobacter brockii subsp. finnii (strain ATCC 43586 / DSM 3389 / AKO-1): 7 reactions and 8 genes.
The model assigns no subsystems; reactions are grouped by the KEGG pathway of their KEGG reaction, so a group may be only a fragment of its pathway. Arrows are two-way because the pipeline did not curate directions.

reaction | equation | compartment | EC | gene rule | PMID
Hydrogen selenide:NADP+ oxidoreductase | 2 H(+) + 3 H2O + 3 NADP(+) + hydrogen selenide <-> 5 H(+) + selenous acid + 3 NADPH | intracellular | 1.8.1.2, 1.8.1.9 | Thebr_0458 or Thebr_2202 | -
Selenomethionine:tRNAMet ligase (AMP-forming) | diphosphate(3-) + AMP + Sem-tRNA(Met) <-> L-selenomethionine + ATP + tRNA(Met) | intracellular | 6.1.1.10 | Thebr_2184 | -
Selenomethionine methanethiol-lyase (deaminating) | NH4(+) + 2-oxobutanoate + methylselenol <-> L-selenomethionine + H2O | intracellular | 4.4.1.1, 4.4.1.11 | Thebr_0909 or Thebr_0922 | -
5-methyltetrahydropteroyltri-L-glutamate:L-selenohomocysteine Se-methyltransferase | 5 H(+) + L-selenomethionine + tetrahydropteroyltri-L-glutamate(4-) <-> 5 H(+) + selenohomocysteine + 5-methyltetrahydropteroyltri-L-glutamate(4-) | intracellular | 2.1.1.13, 2.1.1.14 | Thebr_0717 | -
L-selenocysteine selenide-lyase (L-alanine-forming) | H(+) + L-alanine zwitterion + an oxidized electron acceptor + hydrogen selenide <-> AH2 + L-selenocysteine zwitterion | intracellular | 4.4.1.16 | Thebr_0125 or Thebr_1959 | -
Se-methyl-L-selenocysteine methaneselenol-lyase (deaminating; pyruvate-forming) | H2O + Se-methyl-L-selenocysteine zwitterion <-> NH4(+) + pyruvate + methylselenol | intracellular | 4.4.1.16 | Thebr_0125 or Thebr_1959 | -
methaneselenol:NADP+ oxidoreductase | 2 H2O + 2 NADP(+) + methylselenol <-> 2 H(+) + Methylselenic acid + 2 NADPH | intracellular | 1.8.1.9 | Thebr_0458 or Thebr_2202 | -

Genes: Thebr_0458, Thebr_2202, Thebr_0909, Thebr_0922, Thebr_2184, Thebr_0125, Thebr_1959, Thebr_0717

Subsystem: Selenocompound metabolism